MapMan bin: protein > synthesis > ribosomal protein > unknown > small subunit > S19;protein > synthesis > ribosomal protein
Species: Chlamydomonas reinhardtii
Database: MapMan bin assignment (MapMan 3, JGI v5.5)
Parent bin: protein > synthesis > ribosomal protein > unknown > small subunit > S19;protein > synthesis
Child terms with annotated genes: protein > synthesis > ribosomal protein > unknown > small subunit > S19;protein > synthesis > ribosomal protein > eukaryotic (1)

protein > synthesis > ribosomal protein > unknown > small subunit > S19;protein > synthesis > ribosomal protein > eukaryotic (1):
- CHLRE_08g360900v5 (ribosomal protein S15)
